Pathway: Nitrogen metabolism - Rhodococcus qingshengii
KEGG pathway rqi00910
Organism: Rhodococcus qingshengii (Prokaryotes > Bacteria > Actinomycetota > Rhodococcus)
Projected from a reference pathway through KEGG orthologs, so not all of it need apply to this organism.
Class: Metabolism > Energy metabolism

[Reactions]
Nitrite => Ammonia. Ammonia + 3 NAD+ + 2 H2O <=> Nitrite + 3 NADH + 3 H+ (R00787, EC 1.7.1.15). Catalysed by nitrite reductase (NADH) large subunit: C1M55_11220; nitrite reductase (NADH) small subunit: nirD (C1M55_11225).
Ammonia => L-Glutamine. ATP + L-Glutamate + Ammonia <=> ADP + Orthophosphate + L-Glutamine (R00253, EC 6.3.1.2). Catalysed by glutamine synthetase: C1M55_25810, glnA (C1M55_17840), C1M55_17965, C1M55_19045, C1M55_30570.
L-Glutamate <=> Ammonia. L-Glutamate + NAD+ + H2O <=> 2-Oxoglutarate + Ammonia + NADH + H+ (R00243, EC 1.4.1.2). Catalysed by glutamate dehydrogenase: C1M55_25875, C1M55_03280, C1M55_18900.
L-Glutamate <=> Ammonia. L-Glutamate + NADP+ + H2O <=> 2-Oxoglutarate + Ammonia + NADPH + H+ (R00248, EC 1.4.1.13, 1.4.1.4). Catalysed by glutamate dehydrogenase (NADP+): C1M55_19055; glutamate synthase (NADPH) large chain: C1M55_00265, C1M55_16665, C1M55_28925; glutamate synthase (NADPH) small chain: gltD (C1M55_00270), gltD (C1M55_16660).
L-Glutamine => L-Glutamate. 2 L-Glutamate + NADP+ <=> L-Glutamine + 2-Oxoglutarate + NADPH + H+ (R00114, EC 1.4.1.13). Catalysed by glutamate synthase (NADPH) large chain: C1M55_00265, C1M55_16665, C1M55_28925; glutamate synthase (NADPH) small chain: gltD.
CO2 => HCO3-. HCO3- + H+ <=> CO2 + H2O (R10092, EC 4.2.1.1). Catalysed by carbonic anhydrase: C1M55_11430, C1M55_03780, C1M55_23070.
2-Nitropropane => Nitrite. Ethylnitronate + Oxygen + Reduced FMN <=> Acetaldehyde + Nitrite + FMN + H2O (R00025, EC 1.13.12.16). Catalysed by nitronate monooxygenase: C1M55_26205, C1M55_18540, C1M55_29585.
Formamide => Ammonia + Formate. Formamide + H2O <=> Formate + Ammonia (R00524, EC 3.5.1.49). Catalysed by formamidase: C1M55_07955.

[Other genes on the map]
C1M55_11215: NarK/NasA family nitrate transporter [K02575]
